A KEGG organism pathway
Organism: Roseateles sp. DAIF2 (Prokaryotes > Bacteria > Betaproteobacteria > Roseateles)
Genes are placed on KEGG's reference pathway by orthology. The organism may not use every step.

Reaction sequence 1 (genes listed for only part of it):
1) Acetyl-CoA => Pyruvate. 2 Reduced ferredoxin + Acetyl-CoA + CO2 + 2 H+ <=> 2 Oxidized ferredoxin + Pyruvate + CoA (R01196, EC 1.2.7.11). Catalysed by 2-oxoglutarate/2-oxoacid ferredoxin oxidoreductase subunit alpha: G8A07_00230; 2-oxoglutarate/2-oxoacid ferredoxin oxidoreductase subunit beta: G8A07_00225.
2) Pyruvate => Phosphoenolpyruvate. ATP + Pyruvate + H2O <=> AMP + Phosphoenolpyruvate + Orthophosphate (R00199, EC 2.7.9.2). Catalysed by pyruvate, water dikinase: ppsA (G8A07_19435).
3) Phosphoenolpyruvate => Oxaloacetate. Orthophosphate + Oxaloacetate <=> H2O + Phosphoenolpyruvate + CO2 (R00345, EC 4.1.1.31). Catalysed by phosphoenolpyruvate carboxylase: ppc (G8A07_18520).
4) Oxaloacetate => (S)-Malate. (S)-Malate + NAD+ <=> Oxaloacetate + NADH + H+ (R00342, EC 1.1.1.37). Catalysed by malate dehydrogenase: G8A07_12880.
5) (S)-Malate <=> Fumarate. (S)-Malate <=> Fumarate + H2O (R01082, EC 4.2.1.2). Catalysed by fumarate hydratase, class I: G8A07_10820; fumarate hydratase, class II: G8A07_05430.
6) Fumarate <=> Succinate. Quinone + Succinate <=> Hydroquinone + Fumarate (R02164, EC 1.3.5.1). Catalysed by succinate dehydrogenase flavoprotein subunit: G8A07_12900; succinate dehydrogenase iron-sulfur subunit: G8A07_12905; succinate dehydrogenase cytochrome b subunit: sdhC (G8A07_12890); succinate dehydrogenase membrane anchor subunit: sdhD (G8A07_12895).
7) Succinate => Succinyl-CoA. ATP + Succinate + CoA <=> ADP + Orthophosphate + Succinyl-CoA (R00405, EC 6.2.1.5). Catalysed by succinyl-CoA synthetase alpha subunit: sucD (G8A07_26265); succinyl-CoA synthetase beta subunit: sucC (G8A07_26270).
8) Succinyl-CoA => 2-Oxoglutarate. 2 Reduced ferredoxin + Succinyl-CoA + CO2 + 2 H+ <=> 2 Oxidized ferredoxin + 2-Oxoglutarate + CoA (R01197, EC 1.2.7.11, 1.2.7.3). Catalysed by 2-oxoglutarate/2-oxoacid ferredoxin oxidoreductase subunit alpha: G8A07_00230; 2-oxoglutarate/2-oxoacid ferredoxin oxidoreductase subunit beta: G8A07_00225.
9) 2-Oxoglutarate => Isocitrate. Isocitrate + NADP+ <=> 2-Oxoglutarate + CO2 + NADPH + H+ (R00267, EC 1.1.1.42). Catalysed by isocitrate dehydrogenase: G8A07_10240, icd (G8A07_10460).
10) Isocitrate => cis-Aconitate. Isocitrate <=> cis-Aconitate + H2O (R01900, EC 4.2.1.3). Catalysed by aconitate hydratase: acnA (G8A07_11060); aconitate hydratase 2 / 2-methylisocitrate dehydratase: acnB (G8A07_12855).
11) cis-Aconitate => Citrate. Citrate <=> cis-Aconitate + H2O (R01325, EC 4.2.1.3). Catalysed by aconitate hydratase: acnA; aconitate hydratase 2 / 2-methylisocitrate dehydratase: acnB.
12) Citrate => (3S)-Citryl-CoA. Reaction R01322. No gene is listed for this step.
13) (3S)-Citryl-CoA => Oxaloacetate + Acetyl-CoA. Reaction R00354. No gene is listed for this step.

Further reactions:
- Acetyl-CoA => Malonyl-CoA. ATP + Acetyl-CoA + HCO3- <=> ADP + Orthophosphate + Malonyl-CoA (R00742, EC 6.4.1.2). Catalysed by acetyl-CoA carboxylase, biotin carboxylase subunit: accC (G8A07_06400); acetyl-CoA carboxylase carboxyl transferase subunit alpha: G8A07_10535; acetyl-CoA carboxylase carboxyl transferase subunit beta: G8A07_13215; acetyl-CoA carboxylase biotin carboxyl carrier protein: G8A07_06405.
- (S)-Methylmalonyl-CoA => (R)-Methylmalonyl-CoA. (R)-Methylmalonyl-CoA <=> (S)-Methylmalonyl-CoA (R02765, EC 5.1.99.1). Catalysed by methylmalonyl-CoA/ethylmalonyl-CoA epimerase: G8A07_15035.
- (R)-Methylmalonyl-CoA <=> Succinyl-CoA (R00833, EC 5.4.99.2). Catalysed by methylmalonyl-CoA mutase: scpA (G8A07_13120).
- Acetoacetyl-CoA => Acetyl-CoA. 2 Acetyl-CoA <=> CoA + Acetoacetyl-CoA (R00238, EC 2.3.1.9). Catalysed by acetyl-CoA C-acetyltransferase: G8A07_05375, G8A07_05675, G8A07_07935, G8A07_20100.
- 10-Formyltetrahydrofolate => 5,10-Methenyltetrahydrofolate. 5,10-Methenyltetrahydrofolate + H2O <=> 10-Formyltetrahydrofolate + H+ (R01655, EC 3.5.4.9). Catalysed by methylenetetrahydrofolate dehydrogenase (NADP+) / methenyltetrahydrofolate cyclohydrolase: folD (G8A07_07810).
- 5,10-Methenyltetrahydrofolate => 5,10-Methylenetetrahydrofolate. 5,10-Methylenetetrahydrofolate + NADP+ <=> 5,10-Methenyltetrahydrofolate + NADPH (R01220, EC 1.5.1.5). Catalysed by methylenetetrahydrofolate dehydrogenase (NADP+) / methenyltetrahydrofolate cyclohydrolase: folD.
- 5,10-Methylenetetrahydrofolate => 5-Methyltetrahydrofolate. 5-Methyltetrahydrofolate + NAD+ <=> 5,10-Methylenetetrahydrofolate + NADH + H+ (R07168, EC 1.5.1.54). Catalysed by methylenetetrahydrofolate reductase (NADH): metF (G8A07_04855).
- Acetate => Acetyl-CoA. ATP + Acetate + CoA <=> AMP + Diphosphate + Acetyl-CoA (R00235, EC 6.2.1.1). Catalysed by acetyl-CoA synthetase: G8A07_08415, acs (G8A07_10835).

This pathway is Carbon fixation pathways in prokaryotes - Roseateles sp. DAIF2.
KEGG pathway kia00720
Class: Metabolism > Energy metabolism
